Organism: Trifolium pratense
Source: MapMan bin assignment (PLAZA 5.0)

Genes assigned to this bin (1):
- TPR.G15812

MapMan bin: Cell cycle organisation > DNA replication > preinitiation > MCM replicative DNA helicase complex > component MCM5
Identifier: 13.2.1.2.4
Parent bin: Cell cycle organisation > DNA replication > preinitiation > MCM replicative DNA helicase complex
